AMP biosynthesis via de novo pathway in Shewanella pealeana ATCC 700345

Class: Purine metabolism. Proteins placed by automatic annotation (unreviewed entries).

Sub-pathway: AMP from IMP
Step 2 of 2: adenylosuccinate lyase (EC 4.3.2.2). Genes: Spea_2540 (A8H5M3)
  (2S)-2-[5-amino-1-(5-phospho-beta-D-ribosyl)imidazole-4-carboxamido]succinate = 5-amino-1-(5-phospho-beta-D-ribosyl)imidazole-4-carboxamide + fumarate [RHEA:23920]
  N(6)-(1,2-dicarboxyethyl)-AMP = fumarate + AMP [RHEA:16853]
